Effects of MFN2 mutation
Canis familiaris pathway, WikiPathways WP5443
This pathway was inferred from Homo sapiens pathway WP5443.gpml (WP5443_r140026) with a 100.0% conversion rate.
Classified as: apoptotic cell death pathway; altered transport pathway; altered cellular autophagy

Mutation in mitofusin-2 (MFN2) and all the proteins that are consequently changed.

Interactions (the order is not curated; it follows the arrows of the diagram):
1. Cardiolipins => Phosphatidic acids (catalysed by Phospholipase D)
2. Phosphatidic acids -| ATP (PMID 27535796)
3. ATP stimulates Decreased energy metabolism (PMID 22442078)
4. ATP stimulates Ca²⁺ (PMID 22232700)
5. ATP stimulates Na⁺ (PMID 22232700)
6. Decreased energy metabolism -| KIF1B (PMID 17215403)
7. KIF1B binds TXNDC12:RAB3A complex (dashed line)
8. TXNDC12:RAB3A complex stimulates [Defective mitochondrial axonal transport]
9. Ca²⁺ stimulates Axon degeneration
10. Axon degeneration stimulates [Defective mitochondrial axonal transport]
11. Na⁺ stimulates Axon degeneration
12. MFN2 -| SYPL1 (PMID 27535796)
13. MFN2 -| TCF25 (TUBB3) (PMID 27535796)
14. MFN2 -| Phospholipase D (PMID 29068134)
15. MFN2 -| MAP2 (PMID 27535796)
16. MFN2 -| SNCA
17. MFN2 -| ER-mitochondria tethering (PMID 30649465, 30590907)
18. MFN2 -| TRAK1:RHOT1 complex (PMID 20335458)
19. MFN2 -| (BAX, CASP8, CASP3, TP53) (PMID 27506976)
20. MFN2 -| ATAT1 (PMID 36993604)
21. MFN2 -| RABAC1:RAB7A complex (PMID 34602978)
22. SYPL1 -| [Synaptogenesis]
23. [Synaptogenesis] stimulates Low negative resting membrane potential
24. TCF25 (TUBB3) -| [Synaptogenesis]
25. MAP2 -| [Synaptogenesis]
26. SNCA -| [Synaptogenesis]
27. ER-mitochondria tethering -| ATP
28. TRAK1:RHOT1 complex -> Kinesin (dashed line)
29. Kinesin -> KIF1B (dashed line; PMID 34602978)
30. (BAX, CASP8, CASP3, TP53) stimulates [Apoptosis]
31. ATAT1 stimulates Axon degeneration
32. RABAC1:RAB7A complex -> DYNC1H1:DYNC1I1:DYNC1LI2:DYNC2H1:DYNC2I1:DYNC2I2:DCTN1 complex (dashed line)
33. DYNC1H1:DYNC1I1:DYNC1LI2:DYNC2H1:DYNC2I1:DYNC2I2:DCTN1 complex -| [Autophagy]
34. DYNC1H1:DYNC1I1:DYNC1LI2:DYNC2H1:DYNC2I1:DYNC2I2:DCTN1 complex stimulates [Defective mitochondrial axonal transport]

Genes and proteins (24): TRAK1, DYNC1H1, TXNDC12, RAB3A, BAX, DYNC1I1, RABAC1, KIF1B, CASP8, SNCA, DYNC1LI2, ATAT1, RAB7A, SYPL1, DYNC2H1, CASP3, DYNC2I1, RHOT1, MFN2, DYNC2I2, TUBB3, MAP2, TP53, DCTN1

Metabolites: Phospholipase D, ATP, Na⁺, Ca²⁺, Cardiolipins, Phosphatidic acids

Linked pathways: Defective mitochondrial axonal transport; Autophagy; Synaptogenesis; Apoptosis
Diagram labels: Mutated; Late endosome / lysosome; Accumulation; Binds; Synaptic vesicle; Retrogate transport
References:
- Wang JT et al. (2012) Axon degeneration: molecular mechanisms of a self-destruction pathway. J Cell Biol. PMID 22232700
- Mou Y et al. (2021) MFN2 Deficiency Impairs Mitochondrial Transport and Downregulates Motor Protein Expression in Human Spinal Motor Neurons. Front Mol Neurosci. PMID 34602978
- Misko A et al. (2010) Mitofusin 2 is necessary for transport of axonal mitochondria and interacts with the Miro/Milton complex. J Neurosci. PMID 20335458
- Fang D et al. (2016) Mfn2 is Required for Mitochondrial Development and Synapse Formation in Human Induced Pluripotent Stem Cells/hiPSC Derived Cortical Neurons. Sci Rep. PMID 27535796
- Larrea D et al. (2019) MFN2 mutations in Charcot-Marie-Tooth disease alter mitochondria-associated ER membrane function but do not impair bioenergetics. Hum Mol Genet. PMID 30649465
- Misko AL et al. (2012) Mitofusin2 mutations disrupt axonal mitochondrial positioning and promote axon degeneration. J Neurosci. PMID 22442078
- Zanfardino P et al. (2022) Torin1 restores proliferation rate in Charcot-Marie-Tooth disease type 2A cells harbouring MFN2 (mitofusin 2) mutation. Acta Myol. PMID 36793649
- Lee S et al. (2018) The Interface Between ER and Mitochondria: Molecular Compositions and Functions. Mol Cells. PMID 30590907
- Rizzo F et al. (2016) Selective mitochondrial depletion, apoptosis resistance, and increased mitophagy in human Charcot-Marie-Tooth 2A motor neurons. Hum Mol Genet. PMID 27506976
- Kumar A et al. (2023) MFN2-dependent recruitment of ATAT1 coordinates mitochondria motility with alpha-tubulin acetylation and is disrupted in CMT2A. bioRxiv. PMID 36993604
- Baloh RH et al. (2007) Altered axonal mitochondrial transport in the pathogenesis of Charcot-Marie-Tooth disease from mitofusin 2 mutations. J Neurosci. PMID 17215403
- Chandhok G et al. (2018) Structure, function, and regulation of mitofusin-2 in health and disease. Biol Rev Camb Philos Soc. PMID 29068134